MapMan bin: Coenzyme metabolism > iron-sulfur cluster assembly machinery > mitochondrial ISC system > assembly phase
Species: Fragaria vesca
Database: MapMan bin assignment (PLAZA 5.0)
Identifier: 7.11.2.1
Parent bin: Coenzyme metabolism > iron-sulfur cluster assembly machinery > mitochondrial ISC system
Child terms with annotated genes: Coenzyme metabolism > iron-sulfur cluster assembly machinery > mitochondrial ISC system > assembly phase > cysteine desulfurase (NFS1) (1); Coenzyme metabolism > iron-sulfur cluster assembly machinery > mitochondrial ISC system > assembly phase > scaffold protein (ISU) (1); Coenzyme metabolism > iron-sulfur cluster assembly machinery > mitochondrial ISC system > assembly phase > frataxin (1); Coenzyme metabolism > iron-sulfur cluster assembly machinery > mitochondrial ISC system > assembly phase > assembly factor (ISD11) (1); Coenzyme metabolism > iron-sulfur cluster assembly machinery > mitochondrial ISC system > assembly phase > adrenodoxin (2); Coenzyme metabolism > iron-sulfur cluster assembly machinery > mitochondrial ISC system > assembly phase > adrenodoxin oxidoreductase (2)

Coenzyme metabolism > iron-sulfur cluster assembly machinery > mitochondrial ISC system > assembly phase > cysteine desulfurase (NFS1) (1):
- FvH4_1g18610

Coenzyme metabolism > iron-sulfur cluster assembly machinery > mitochondrial ISC system > assembly phase > scaffold protein (ISU) (1):
FvH4_5g05360

Coenzyme metabolism > iron-sulfur cluster assembly machinery > mitochondrial ISC system > assembly phase > frataxin (1):
FvH4_6g44280

Coenzyme metabolism > iron-sulfur cluster assembly machinery > mitochondrial ISC system > assembly phase > assembly factor (ISD11) (1):
- FvH4_6g47340

Coenzyme metabolism > iron-sulfur cluster assembly machinery > mitochondrial ISC system > assembly phase > adrenodoxin (2):
- FvH4_4g10710
- FvH4_6g35300

Coenzyme metabolism > iron-sulfur cluster assembly machinery > mitochondrial ISC system > assembly phase > adrenodoxin oxidoreductase (2):
FvH4_1g05550, FvH4_1g05561
